Lipoprotein biosynthesis (diacylglyceryl transfer) in Paenirhodobacter ferrireducens

Class: Protein modification. Proteins placed by automatic annotation (unreviewed entries).

Member: phosphatidylglycerol--prolipoprotein diacylglyceryl transferase (EC 2.5.1.145). Genes: lgt (EOW65_02815, A0A443LRL4)
  L-cysteinyl-[prolipoprotein] + a 1,2-diacyl-sn-glycero-3-phospho-(1'-sn-glycerol) = an S-1,2-diacyl-sn-glyceryl-L-cysteinyl-[prolipoprotein] + sn-glycerol 1-phosphate + H(+) [RHEA:56712]
